One subsystem of Gut microbiome atlas model msp_0819, a genome-scale metabolic model of Candidatus Gastranaerophilales bacterium HUM 2 / Candidatus Melainabacteria bacterium MEL.A1 (metagenomic species pangenome msp_0819): 3 reactions.
The model file names no subsystems; reactions are grouped by the subsystem or pathway that their identifiers have in BiGG, VMH, KEGG or MetaCyc, so a group may be only a fragment of its pathway.

1. beta-D-Galactosyl-1,4-beta-D-glucosylceramide galactohydrolase, EC 3.2.1.23
   H2O + LacCer => beta D-Galactose + Glucocerebroside  (cytosol)

2. D-Glucosyl-N-acylsphingosine glucohydrolase, EC 3.2.1.45
   H2O + Glucocerebroside => D-Glucose + Ceramide  (cytosol)

3. beta-D-Galactosyl-1,4-beta-D-glucosylceramide galactohydrolase, EC 3.2.1.23
   H2O + LacCer => Galactose + Glucocerebroside  (cytosol)

Subsystem: Sphingolipid metabolism